Phospholipid metabolism in Brevibacterium siliguriense

Class: Lipid metabolism. Proteins placed by automatic annotation (unreviewed entries).

Other members. Genes: SAMN04489752_1773 (A0A1H1SEC0)
